L-cysteine biosynthesis in Pseudomonas syringae pv. coryli

Class: Amino-acid biosynthesis. Proteins placed by automatic annotation (unreviewed entries).

Sub-pathway: L-cysteine from L-serine
Step 1 of 2: serine O-acetyltransferase (EC 2.3.1.30). Genes: ALO75_02712 (A0A0N8R417)
  L-serine + acetyl-CoA = O-acetyl-L-serine + CoA [RHEA:24560]
Step 2 of 2: cysteine synthase (EC 2.5.1.47). Genes: ALO75_01879 (A0A0P9MZJ1), ALO75_01293 (A0A0P9N149)
  O-acetyl-L-serine + hydrogen sulfide = L-cysteine + acetate [RHEA:14829]
